# Cell division > cell cycle organisation > sister chromatid separation > cohesin loading > adherin-recruiting kinase (CDC7)

Organism: Glycine max
Source: MapMan bin assignment (MapMan store resource 533)

Genes assigned to this bin (2):
- LOC100795742 (probable serine/threonine-protein kinase cdc7)
- LOC100783107 (probable serine/threonine-protein kinase cdc7)

Identifier: 13.2.5.2.2
Parent bin: Cell division > cell cycle organisation > sister chromatid separation > cohesin loading
